# Two-component system - Mycoplasma bradburyae
KEGG pathway mbra02020
Organism: Mycoplasma bradburyae (Prokaryotes > Bacteria > Mycoplasmatota > Mycoplasma)
The steps and any description are KEGG's general ones. This genome's genes are matched to them by orthology.
Class: Environmental Information Processing > Signal transduction

Two-component signal transduction systems enable bacteria to sense, respond, and adapt to changes in their environment or in their intracellular state. Each two-component system consists of a sensor protein-histidine kinase (HK) and a response regulator (RR). In the prototypical two-component pathway, the sensor HK phosphorylates its own conserved His residue in response to a signal(s) in the environment. Subsequently, the phosphoryl group of HK is transferred onto a specific Asp residue on the RR. The activated RR can then effect changes in cellular physiology, often by regulating gene expression. Two-component pathways thus often enable cells to sense and respond to stimuli by inducing changes in transcription.

[Genes]
- NMG68_00215: substrate-binding domain-containing protein [K02040]
- NMG68_00005: DnaA/Hda family protein [K02313]
